# Redox homeostasis > thiol-based redox regulation > methionine sulfoxide reductase activities > methionine S-enantiomer sulfoxide reductase (MsrA)

Organism: Digitaria exilis
Source: MapMan bin assignment (PLAZA 5.0)

Genes assigned to this bin (9):
Dexi9A01G0028790 Dexi7B01G0011110 Dexi7B01G0011090 Dexi9B01G0027670 Dexi7A01G0010260 Dexi7A01G0010280 Dexi7B01G0011070 Dexi4B01G0002700 Dexi4A01G0002530

Identifier: 10.4.4.1
Parent bin: Redox homeostasis > thiol-based redox regulation > methionine sulfoxide reductase activities
